Chorismate biosynthesis in Leptospira biflexa serovar Patoc strain 'Patoc 1 (Paris)'

Class: Metabolic intermediate biosynthesis. Proteins placed by automatic annotation (unreviewed entries).

Sub-pathway: chorismate from D-erythrose 4-phosphate and phosphoenolpyruvate
Step 1 of 7: 3-deoxy-7-phosphoheptulonate synthase (EC 2.5.1.54). Genes: aroH (LEPBI_I0272, B0STK2)
  D-erythrose 4-phosphate + phosphoenolpyruvate + H2O = 7-phospho-2-dehydro-3-deoxy-D-arabino-heptonate + phosphate [RHEA:14717]
Step 2 of 7: 3-dehydroquinate synthase (EC 4.2.3.4). Genes: aroB2 (LEPBI_I2582, B0SM33)
  7-phospho-2-dehydro-3-deoxy-D-arabino-heptonate = 3-dehydroquinate + phosphate [RHEA:21968]
Step 3 of 7: 3-dehydroquinate dehydratase (EC 4.2.1.10). Genes: aroD (LEPBI_I3412, B0SRI2)
  3-dehydroquinate = 3-dehydroshikimate + H2O [RHEA:21096]
